Putrescine biosynthesis I

Organism: Musa acuminata
Source: Plant Reactome R-MAC-1119447; GO: obsolete putrescine biosynthetic process from arginine (GO:0033388)

Inferred computationally, by protein orthology, from the curated rice pathway; names of forms and residue numbers follow that pathway's proteins.

Part of: Amine and polyamine biosynthesis

Steps:

Step 1. Arginine decarboxylase
Inputs: L-Arg
Outputs: CO2 + AGM
Location: cytosol
Catalysed by: Homologues of pyridoxal-dependent decarboxylase protein (LOC_OS06G04070.1), arginine decarboxylase activity (EC 4.1.1.19)
Where:
  L-Arg = L-argininium(1+)
  AGM = agmatinium(2+)
  Homologues of pyridoxal-dependent decarboxylase protein (LOC_OS06G04070.1) = any of Ma10_g08570, Ma02_g05150, Ma09_g21350, Ma01_g03420
Leads on, in another pathway, to: Agmatine deiminase (in Putrescine biosynthesis II)

Genes (4): Ma01_g03420, Ma02_g05150, Ma09_g21350, Ma10_g08570